C5-Branched dibasic acid metabolism - Pseudodesulfovibrio sediminis
KEGG pathway psef00660
Organism: Pseudodesulfovibrio sediminis (Prokaryotes > Bacteria > Thermodesulfobacteriota > Pseudodesulfovibrio)
Genes are placed on KEGG's reference pathway by orthology. The organism may not use every step.
Class: Metabolism > Carbohydrate metabolism

Isoleucine biosynthesis, pyruvate => 2-oxobutanoate (module M00535, partly present):
Step 1: Pyruvate => (R)-2-Methylmalate. Reaction R07399. No gene is listed for this step.
Step 2: (R)-2-Methylmalate <=> 2-Methylmaleate. (R)-2-Methylmalate <=> 2-Methylmaleate + H2O (R03896, EC 4.2.1.35). Catalysed by 3-isopropylmalate/(R)-2-methylmalate dehydratase large subunit: leuC (PSDVSF_07010); 3-isopropylmalate/(R)-2-methylmalate dehydratase small subunit: leuD (PSDVSF_07000).
Step 3: 2-Methylmaleate <=> D-erythro-3-Methylmalate. 2-Methylmaleate + H2O <=> D-erythro-3-Methylmalate (R03898, EC 4.2.1.35). Catalysed by 3-isopropylmalate/(R)-2-methylmalate dehydratase large subunit: leuC; 3-isopropylmalate/(R)-2-methylmalate dehydratase small subunit: leuD.
Step 4: D-erythro-3-Methylmalate <=> 2-Oxobutanoate. 2-Oxobutanoate + CO2 + NADH + H+ <=> D-erythro-3-Methylmalate + NAD+ (R00994, EC 1.1.1.85). Catalysed by 3-isopropylmalate dehydrogenase: leuB (PSDVSF_06990).

Further reactions:
Pyruvate => (S)-2-Acetolactate. (S)-2-Acetolactate + CO2 <=> 2 Pyruvate (R00226, EC 2.2.1.6). Catalysed by acetolactate synthase I/II/III large subunit: ilvB-2 (PSDVSF_02560), ilvB-1 (PSDVSF_03350); acetolactate synthase I/III small subunit: ilvH (PSDVSF_02570), PSDVSF_03360, PSDVSF_21950.
Itaconate <=> Itaconyl-CoA. ATP + Itaconate + CoA <=> ADP + Orthophosphate + Itaconyl-CoA (R02404, EC 6.2.1.5). Catalysed by succinyl-CoA synthetase alpha subunit: sucCD (PSDVSF_03450).
